Organism: Mitsuokella multacida DSM 20544
Category: Metabolic
Propagated by homology from PW000815

## Summary
The biosynthesis of L-tryptophan begins with L-glutamine interacting with a chorismate through a anthranilate synthase which results in a L-glutamic acid, a pyruvic acid, a hydrogen ion and a 2-aminobenzoic acid. The aminobenzoic acid interacts with a phosphoribosyl pyrophosphate through an anthranilate synthase component II resulting in a pyrophosphate and a N-(5-phosphoribosyl)-anthranilate. The latter compound is then metabolized by an indole-3-glycerol phosphate synthase / phosphoribosylanthranilate isomerase resulting in a 1-(o-carboxyphenylamino)-1-deoxyribulose 5'-phosphate. This compound then interacts with a hydrogen ion through a indole-3-glycerol phosphate synthase / phosphoribosylanthranilate isomerase resulting in the release of carbon dioxide, a water molecule and a  (1S,2R)-1-C-(indol-3-yl)glycerol 3-phosphate. The latter compound then interacts with a D-glyceraldehyde 3-phosphate and an Indole. The indole interacts with an L-serine through a tryptophan synthase, β subunit dimer resulting in a water molecule and an L-tryptophan. The metabolism of L-tryptophan starts with L-tryptophan being dehydrogenated by a tryptophanase / L-cysteine desulfhydrase resulting in the release of a hydrogen ion, an Indole and a 2-aminoacrylic acid. The latter compound is isomerized into a 2-iminopropanoate. This compound then interacts with a water molecule and a hydrogen ion  spontaneously resulting in the release of an Ammonium and a pyruvic acid. The pyruvic acid then interacts with a coenzyme A through a NAD driven pyruvate dehydrogenase complex resulting in the release of a NADH, a carbon dioxide and an Acetyl-CoA

## Reactions among these elements
1. 2-Aminoacrylic acid => 2-iminopropanoate
2. 2-iminopropanoate + Water + Hydrogen Ion => Ammonium + Pyruvic acid
3. NAD + Coenzyme A + Pyruvic acid => Acetyl-CoA + Carbon dioxide + NADH

## Genes in the diagram
MITSMUL_04280

## Compounds and other labels in the diagram
(1S,2R)-1-C-(indol-3-yl)glycerol 3-phosphate; 1-(o-carboxyphenylamino)-1'-deoxyribulose 5'-phosphate; 2-Aminoacrylic acid; 2-Aminobenzoic acid; 2-iminopropanoate; Acetyl-CoA; Ammonium; Carbon dioxide; Chorismate; Coenzyme A; D-Glutamine; D-Glyceraldehyde 3-phosphate; Hydrogen Ion; Indole; L-Glutamic acid; L-Glutamine; L-Serine; L-Tryptophan;  N-(5-phosphoribosyl)-anthranilate; NAD; NADH; Phosphoribosyl pyrophosphate; Protein; Pyrophosphate; Pyruvic acid; Water

Pathway: Tryptophan Metabolism (PW685096)